Thymidylate biosynthesis in Amphritea atlantica JCM 14776

Genome GCF_024347255.1 (Gammaproteobacteria); 3 of 7 orthologous groups present.

- Dcd, dCTP deaminase (COG0717; EC 3.5.4.13): OCU43_RS13550 (WP_091356140.1, 188 aa)
- ThyA, Thymidylate synthase (COG0207; EC 2.1.1.45): OCU43_RS20935 (WP_091360471.1, 283 aa)
- Tmk, Thymidylate kinase (COG0125; EC 2.7.4.9): OCU43_RS11255 (WP_091358890.1, 212 aa)
Not found in this genome: NrdD (COG1328), Dut (COG0756), Dut2 (COG4508), ThyX (COG1351)
